Organism: Actinopolymorpha singaporensis. Proteins placed by automatic annotation (unreviewed entries).

Sub-pathway: 5-aminolevulinate from L-glutamyl-tRNA(Glu)
Step 1 of 2: glutamyl-tRNA reductase (EC 1.2.1.70). Genes: hemA (SAMN04489717_2090, A0A1H1QNT9)
  (S)-4-amino-5-oxopentanoate + tRNA(Glu) + NADP(+) = L-glutamyl-tRNA(Glu) + NADPH + H(+) [RHEA:12344]
Step 2 of 2: glutamate-1-semialdehyde 2,1-aminomutase (EC 5.4.3.8). Genes: hemL (SAMN04489717_2094, A0A1H1QP37)
  (S)-4-amino-5-oxopentanoate = 5-aminolevulinate [RHEA:14265]

Sub-pathway: coproporphyrinogen-III from 5-aminolevulinate
Step 1 of 4: porphobilinogen synthase (EC 4.2.1.24). Genes: SAMN04489717_2093 (A0A1H1QP74)
  2 5-aminolevulinate = porphobilinogen + 2 H2O + H(+) [RHEA:24064]
Step 4 of 4: uroporphyrinogen decarboxylase (EC 4.1.1.37). Genes: hemE (SAMN04489717_3996, A0A1H1VBV8)
  uroporphyrinogen III + 4 H(+) = coproporphyrinogen III + 4 CO2 [RHEA:19865]

Pathway: protoporphyrin-IX biosynthesis (porphyrin-containing compound metabolism) in Actinopolymorpha singaporensis.
